Phenylalanine metabolism in Bifidobacterium adolescentis ERR1022283
Subsystem of AGORA2 Bifidobacterium adolescentis ERR1022283, a genome-scale metabolic model of Bifidobacterium adolescentis ERR1022283, version 2.01. It holds 10 reactions and 10 genes.

reaction | equation | compartment | EC | gene rule | PMID
DDPA: 3-deoxy-D-arabino-heptulosonate 7-phosphate synthetase | D-Erythrose 4-phosphate + Water + Phosphoenolpyruvate → 2-Dehydro-3-deoxy-D-arabino-heptonate 7-phosphate + hydrogenphosphate | cytosol | 4.1.2.15 | (ERR1022283.contigs.RAST.CDS.1712 or ERR1022283.contigs.RAST.CDS.1713) and unknown genes | -
DHQS: 3-dehydroquinate synthase | 2-Dehydro-3-deoxy-D-arabino-heptonate 7-phosphate → 3-Dehydroquinate + hydrogenphosphate | cytosol | 4.2.3.4 | ERR1022283.contigs.RAST.CDS.210 | -
DHQTi: 3-dehydroquinate dehydratase, irreversible | 3-Dehydroquinate → 3-Dehydroshikimate + Water | cytosol | 4.2.1.10 | ERR1022283.contigs.RAST.CDS.209 | -
SHK3Dr: shikimate dehydrogenase | 3-Dehydroshikimate + proton + Nicotinamide adenine dinucleotide phosphate - reduced ⇌ Nicotinamide adenine dinucleotide phosphate + Shikimate | cytosol | 1.1.1.25 | ERR1022283.contigs.RAST.CDS.654 | -
SHKK: shikimate kinase | ATP + Shikimate → ADP + proton + Shikimate 5-phosphate | cytosol | 2.7.1.71 | ERR1022283.contigs.RAST.CDS.210 | -
PSCVT: 3-phosphoshikimate 1-carboxyvinyltransferase | Phosphoenolpyruvate + Shikimate 5-phosphate ⇌ 5-O-(1-Carboxyvinyl)-3-phosphoshikimate + hydrogenphosphate | cytosol | 2.5.1.19 | ERR1022283.contigs.RAST.CDS.232 | -
CHORS: chorismate synthase | 5-O-(1-Carboxyvinyl)-3-phosphoshikimate → chorismate + hydrogenphosphate | cytosol | 4.2.3.5 | ERR1022283.contigs.RAST.CDS.211 | -
LARGNAT: L-arogenate:2-oxoglutarate aminotransferase | L-Arogenate + Oxaloacetate ⇌ L-aspartate + Prephenate | cytosol | 2.6.1.57 | ERR1022283.contigs.RAST.CDS.1796 | -
PPNDH: prephenate dehydratase | proton + Prephenate → Carbon dioxide + Water + keto-phenylpyruvate | cytosol | 4.2.1.51 | ERR1022283.contigs.RAST.CDS.927 | -
PHETA1: Phenylalanine Transaminase | 2-Oxoglutarate + L-phenylalanine ⇌ L-glutamate + keto-phenylpyruvate | cytosol | 2.6.1.1, 2.6.1.42, 2.6.1.5, 2.6.1.57, 2.6.1.58, 2.6.1.9 | ERR1022283.contigs.RAST.CDS.1796 or (ERR1022283.contigs.RAST.CDS.856 and unknown gene) | -

Genes: ERR1022283.contigs.RAST.CDS.211, ERR1022283.contigs.RAST.CDS.1712, ERR1022283.contigs.RAST.CDS.1713, ERR1022283.contigs.RAST.CDS.210, ERR1022283.contigs.RAST.CDS.209, ERR1022283.contigs.RAST.CDS.1796, ERR1022283.contigs.RAST.CDS.856, ERR1022283.contigs.RAST.CDS.927, ERR1022283.contigs.RAST.CDS.232, ERR1022283.contigs.RAST.CDS.654